Tetrahydrofolylpolyglutamate biosynthesis in Venustampulla echinocandica

Class: Cofactor biosynthesis. Proteins placed by automatic annotation (unreviewed entries).

Member: tetrahydrofolate synthase (EC 6.3.2.17). Genes: BP5553_10654 (A0A370T8P4), BP5553_10655 (A0A370T8P6), BP5553_09752 (A0A370TBX5), BP5553_05396 (A0A370TR18)
  (6S)-5,6,7,8-tetrahydrofolyl-(gamma-L-Glu)(n) + L-glutamate + ATP = (6S)-5,6,7,8-tetrahydrofolyl-(gamma-L-Glu)(n+1) + ADP + phosphate + H(+) [RHEA:10580]
Other members. Genes: BP5553_05500 (A0A370TRA9)
